Pyrimidine catabolism in Prevotella denticola CRIS 18C A
Subsystem of AGORA2 Prevotella denticola CRIS 18C A, a genome-scale metabolic model of Prevotella denticola CRIS 18C A, version 2.01. It holds 13 reactions and 14 genes.
Reactions are grouped by the subsystem they have in other AGORA2 strains.

reaction | equation | compartment | EC | gene rule | PMID
DCMPDAi: dCMP deaminase irreversible | dCMP + H2O + H+ → dUMP + Ammonium | cytoplasm | - | HMPREF9303_RS11755 | -
NTD1: 5-Nucleotidase (dUMP) | dUMP + H2O → Deoxyuridine + phosphate | cytoplasm | 3.1.3.5, 3.1.3.89 | HMPREF9303_RS00905 or HMPREF9303_RS00900 or HMPREF9303_RS12680 or HMPREF9303_RS01370 | -
DCTPAH: dCTP aminohydrolase (dUMP-forming) | dCTP + 2 H2O → dUMP + Ammonium + Diphosphate | cytoplasm | - | HMPREF9303_RS09115 or WP_004354083.1 | -
DHORDnad: NAD dependent dihydoorotic acid dehydrogenase | (S)-dihydroorotate + NAD+ → H+ + NADH + Orotate | cytoplasm | - | 944557.3.2245_11.peg or 944557.3.2246_10.peg | -
DHPM1: Dihydropyrimidinase (5, 6-Dihydrouracil) | 5,6-dihydrouracil + H2O → N-carbamoyl-beta-alaninate + H+ | cytoplasm | 3.5.2.2 | HMPREF9303_RS01960 | -
DHPM2: Dihydropyrimidinase (Dihydrothymine) | 5,6-dihydrothymine + H2O → 3-Ureidoisobutyrate + H+ | cytoplasm | 3.5.2.2 | HMPREF9303_RS01960 | -
DUTPDP: DUTP Diphosphatase | dUTP + H2O → dUMP + H+ + Diphosphate | cytoplasm | 3.6.1.-, 3.6.1.23, 3.6.1.9 | WP_013670592.1 or HMPREF9303_RS11420 or HMPREF9303_RS03725 | -
NTD2: 5-Nucleotidase (UMP) | H2O + UMP → phosphate + Uridine | cytoplasm | 3.1.3.5 | HMPREF9303_RS00905 or HMPREF9303_RS00900 or HMPREF9303_RS12680 | -
NTD3: 5-Nucleotidase (dCMP) | dCMP + H2O → Deoxycytidine + phosphate | cytoplasm | 3.1.3.5, 3.1.3.89 | HMPREF9303_RS12680 or HMPREF9303_RS00900 or HMPREF9303_RS00905 | -
DCYTD: Deoxycytidine Deaminase | Deoxycytidine + H2O + H+ → Deoxyuridine + Ammonium | cytoplasm | 3.5.4.5 | WP_004354083.1 or HMPREF9303_RS09115 or HMPREF9303_RS12810 | -
NTD4: 5-Nucleotidase (CMP) | CMP + H2O → Cytidine + phosphate | cytoplasm | 3.1.3.5, 3.1.3.91 | HMPREF9303_RS00900 or HMPREF9303_RS12680 or HMPREF9303_RS00905 | -
CYTD: Cytidine Deaminase | Cytidine + H2O + H+ → Ammonium + Uridine | cytoplasm | 3.5.4.5 | HMPREF9303_RS09115 or WP_004354083.1 or HMPREF9303_RS12810 | -
NTD5: 5-Nucleotidase (dTMP) | dTMP + H2O → phosphate + Thymidine | cytoplasm | 3.1.3.35, 3.1.3.5, 3.1.3.89 | HMPREF9303_RS12680 or HMPREF9303_RS00900 or HMPREF9303_RS00905 | -

Genes: HMPREF9303_RS09115, WP_004354083.1, HMPREF9303_RS12810, HMPREF9303_RS11755, 944557.3.2245_11.peg, 944557.3.2246_10.peg, HMPREF9303_RS01960, WP_013670592.1, HMPREF9303_RS11420, HMPREF9303_RS03725, HMPREF9303_RS00905, HMPREF9303_RS00900, HMPREF9303_RS12680, HMPREF9303_RS01370